Riboflavin biosynthesis in Pelagimonas varians

Class: Cofactor biosynthesis. Proteins placed by automatic annotation (unreviewed entries).

Sub-pathway: 2-hydroxy-3-oxobutyl phosphate from D-ribulose 5-phosphate
Step 1 of 1: 3,4-dihydroxy-2-butanone-4-phosphate synthase (EC 4.1.99.12). Genes: ribBA (PEV8663_03481, A0A238KX28)
  D-ribulose 5-phosphate = (2S)-2-hydroxy-3-oxobutyl phosphate + formate + H(+) [RHEA:18457]

Sub-pathway: 5-amino-6-(D-ribitylamino)uracil from GTP
Step 1 of 4: GTP cyclohydrolase II (EC 3.5.4.25). Genes: ribA (PEV8663_01032, A0A238K330)
  GTP + 4 H2O = 2,5-diamino-6-hydroxy-4-(5-phosphoribosylamino)-pyrimidine + formate + 2 phosphate + 3 H(+) [RHEA:23704]
Step 2 of 4: diaminohydroxyphosphoribosylaminopyrimidine deaminase (EC 3.5.4.26); 5-amino-6-(5-phosphoribosylamino)uracil reductase (EC 1.1.1.193). Genes: ribD (PEV8663_00901, A0A238K3U6)
  2,5-diamino-6-hydroxy-4-(5-phosphoribosylamino)-pyrimidine + H2O + H(+) = 5-amino-6-(5-phospho-D-ribosylamino)uracil + NH4(+) [RHEA:21868]
  5-amino-6-(5-phospho-D-ribitylamino)uracil + NADP(+) = 5-amino-6-(5-phospho-D-ribosylamino)uracil + NADPH + H(+) [RHEA:17845]

Sub-pathway: riboflavin from 2-hydroxy-3-oxobutyl phosphate and 5-amino-6-(D-ribitylamino)uracil
Step 1 of 2: 6,7-dimethyl-8-ribityllumazine synthase (EC 2.5.1.78). Genes: ribH1 (PEV8663_03480, A0A238KWQ2)
  (2S)-2-hydroxy-3-oxobutyl phosphate + 5-amino-6-(D-ribitylamino)uracil = 6,7-dimethyl-8-(1-D-ribityl)lumazine + phosphate + 2 H2O + H(+) [RHEA:26152]
